Organism: Oceanococcus atlanticus. Proteins placed by automatic annotation (unreviewed entries).

Sub-pathway: FMN from riboflavin (ATP route)
Step 1 of 1: riboflavin kinase (EC 2.7.1.26); FAD synthase (EC 2.7.7.2). Genes: ATO7_03100 (A0A1Y1SI03)
  riboflavin + ATP = FMN + ADP + H(+) [RHEA:14357]
  FMN + ATP + H(+) = FAD + diphosphate [RHEA:17237]

Pathway: FMN biosynthesis (cofactor biosynthesis) in Oceanococcus atlanticus.
